Organism: Rudanella paleaurantiibacter. Proteins placed by automatic annotation (unreviewed entries).

Sub-pathway: D-glyceraldehyde 3-phosphate and acetaldehyde from 2-deoxy-alpha-D-ribose 1-phosphate
Step 2 of 2: deoxyribose-phosphate aldolase (EC 4.1.2.4). Genes: deoC (F5984_13835, A0A7J5TYN1)
  2-deoxy-D-ribose 5-phosphate = D-glyceraldehyde 3-phosphate + acetaldehyde [RHEA:12821]

Pathway: 2-deoxy-D-ribose 1-phosphate degradation (carbohydrate degradation) in Rudanella paleaurantiibacter.
